Pathway: Lipoic acid metabolism - Herbaspirillum huttiense
KEGG pathway hhf00785
Organism: Herbaspirillum huttiense (Prokaryotes > Bacteria > Betaproteobacteria > Herbaspirillum)
The steps and any description are KEGG's general ones. This genome's genes are matched to them by orthology.
Only part of this genome's gene assignments is listed here.
Class: Metabolism > Metabolism of cofactors and vitamins

## Pyruvate oxidation, pyruvate => acetyl-CoA (module M00307, complete in this genome)
1) Pyruvate + Thiamin diphosphate => 2-(alpha-Hydroxyethyl)thiamine diphosphate. Pyruvate + Thiamin diphosphate <=> 2-(alpha-Hydroxyethyl)thiamine diphosphate + CO2 (R00014, EC 1.2.4.1). Catalysed by pyruvate dehydrogenase E1 component: aceE (E2K99_07355), mdeB (E2K99_20700).
2) 2-(alpha-Hydroxyethyl)thiamine diphosphate + Enzyme N6-(lipoyl)lysine <=> [Dihydrolipoyllysine-residue acetyltransferase] S-acetyldihydrolipoyllysine + Thiamin diphosphate (R03270, EC 1.2.4.1). Catalysed by pyruvate dehydrogenase E1 component: aceE, mdeB.
3) [Dihydrolipoyllysine-residue acetyltransferase] S-acetyldihydrolipoyllysine => Acetyl-CoA + Enzyme N6-(dihydrolipoyl)lysine. Acetyl-CoA + Enzyme N6-(dihydrolipoyl)lysine <=> CoA + [Dihydrolipoyllysine-residue acetyltransferase] S-acetyldihydrolipoyllysine (R02569, EC 2.3.1.12). Catalysed by pyruvate dehydrogenase E2 component (dihydrolipoyllysine-residue acetyltransferase): aceF (E2K99_07360).
- Alternative to steps 1-3: Pyruvate => Acetyl-CoA. Pyruvate + CoA + NAD+ <=> Acetyl-CoA + CO2 + NADH + H+ (R00209, EC 1.2.1.104). Catalysed by pyruvate dehydrogenase E1 component: aceE, mdeB; dihydrolipoyl dehydrogenase: lpdA (E2K99_07365), lpdA (E2K99_15260); pyruvate dehydrogenase E2 component (dihydrolipoyllysine-residue acetyltransferase): aceF.
4) Enzyme N6-(dihydrolipoyl)lysine <=> Enzyme N6-(lipoyl)lysine. Enzyme N6-(dihydrolipoyl)lysine + NAD+ <=> Enzyme N6-(lipoyl)lysine + NADH + H+ (R07618, EC 1.8.1.4). Catalysed by dihydrolipoyl dehydrogenase: lpdA.

## Lipoic acid biosynthesis, plants and bacteria, octanoyl-ACP => dihydrolipoyl-E2/H (module M00881, complete in this genome)
1) Octanoyl-[acp] => [Lipoyl-carrier protein E2]-N6-octanoyl-L-lysine. Octanoyl-[acp] + Lipoyl-carrier protein E2 <=> [Lipoyl-carrier protein E2]-N6-octanoyl-L-lysine + Acyl-carrier protein (R12427, EC 2.3.1.181). Catalysed by lipoyl(octanoyl) transferase: lipB (E2K99_25215).
2) [Lipoyl-carrier protein E2]-N6-octanoyl-L-lysine => Enzyme N6-(dihydrolipoyl)lysine. [Lipoyl-carrier protein E2]-N6-octanoyl-L-lysine + [Fe-S] cluster scaffold protein carrying a [4Fe-4S]2+ cluster + 2 S-Adenosyl-L-methionine + 2 Reduced [2Fe-2S] ferredoxin + 8 H+ <=> Enzyme N6-(dihydrolipoyl)lysine + [Fe-S] cluster scaffold protein + 2 Hydrogen sulfide + 4 Fe2+ + 2 L-Methionine + 2 5'-Deoxyadenosine + 2 Oxidized [2Fe-2S] ferredoxin (R12423, EC 2.8.1.8). Catalysed by lipoyl synthase: lipA (E2K99_25210).
3) From the substrate of step 1: Octanoyl-[acp] => [Glycine cleavage system H]-N6-octanoyl-L-lysine. Octanoyl-[acp] + Glycine cleavage system H <=> [Glycine cleavage system H]-N6-octanoyl-L-lysine + Acyl-carrier protein (R12428, EC 2.3.1.181). Catalysed by lipoyl(octanoyl) transferase: lipB.
4) [Glycine cleavage system H]-N6-octanoyl-L-lysine => Dihydrolipoylprotein. [Glycine cleavage system H]-N6-octanoyl-L-lysine + [Fe-S] cluster scaffold protein carrying a [4Fe-4S]2+ cluster + 2 S-Adenosyl-L-methionine + 2 Reduced [2Fe-2S] ferredoxin + 8 H+ <=> Dihydrolipoylprotein + [Fe-S] cluster scaffold protein + 2 Hydrogen sulfide + 4 Fe2+ + 2 L-Methionine + 2 5'-Deoxyadenosine + 2 Oxidized [2Fe-2S] ferredoxin (R12424, EC 2.8.1.8). Catalysed by lipoyl synthase: lipA.

## Further reactions
- Dihydrolipoylprotein <=> Lipoylprotein. Dihydrolipoylprotein + NAD+ <=> Lipoylprotein + NADH + H+ (R03815, EC 1.8.1.4). Catalysed by dihydrolipoyl dehydrogenase: lpdA.
- 2-Oxoglutarate + Thiamin diphosphate => 3-Carboxy-1-hydroxypropyl-ThPP. 2-Oxoglutarate + Thiamin diphosphate <=> 3-Carboxy-1-hydroxypropyl-ThPP + CO2 (R00621, EC 1.2.4.2). Catalysed by 2-oxoglutarate dehydrogenase E1 component: E2K99_13710, E2K99_15270.
- 3-Carboxy-1-hydroxypropyl-ThPP + Enzyme N6-(lipoyl)lysine <=> [Dihydrolipoyllysine-residue succinyltransferase] S-succinyldihydrolipoyllysine + Thiamin diphosphate (R03316, EC 1.2.4.2). Catalysed by 2-oxoglutarate dehydrogenase E1 component: E2K99_13710, E2K99_15270.
- [Dihydrolipoyllysine-residue succinyltransferase] S-glutaryldihydrolipoyllysine => Enzyme N6-(dihydrolipoyl)lysine + Glutaryl-CoA. Glutaryl-CoA + Enzyme N6-(dihydrolipoyl)lysine <=> CoA + [Dihydrolipoyllysine-residue succinyltransferase] S-glutaryldihydrolipoyllysine (R02571, EC 2.3.1.61). Catalysed by 2-oxoglutarate dehydrogenase E2 component (dihydrolipoamide succinyltransferase): odhB (E2K99_15265).
- [Dihydrolipoyllysine-residue succinyltransferase] S-succinyldihydrolipoyllysine => Succinyl-CoA + Enzyme N6-(dihydrolipoyl)lysine. Succinyl-CoA + Enzyme N6-(dihydrolipoyl)lysine <=> CoA + [Dihydrolipoyllysine-residue succinyltransferase] S-succinyldihydrolipoyllysine (R02570, EC 2.3.1.61). Catalysed by 2-oxoglutarate dehydrogenase E2 component (dihydrolipoamide succinyltransferase): odhB.

## Other genes on the map
- gcvH (E2K99_07980): glycine cleavage system protein GcvH [K02437]

## Modules complete in this genome
- Pyruvate oxidation, pyruvate => acetyl-CoA (M00307)
- Lipoic acid biosynthesis, plants and bacteria, octanoyl-ACP => dihydrolipoyl-E2/H (M00881)
